L-methionine biosynthesis via de novo pathway in Streptococcus viridans

Class: Amino-acid biosynthesis. Proteins placed by automatic annotation (unreviewed entries).

Sub-pathway: L-homoserine from L-aspartate
Step 1 of 3: aspartate kinase (EC 2.7.2.4). Genes: lysC (NCTC3166_00441, A0A447Z2Y9)
  L-aspartate + ATP = 4-phospho-L-aspartate + ADP [RHEA:23776]
Step 2 of 3: aspartate-semialdehyde dehydrogenase (EC 1.2.1.11). Genes: asd (NCTC3166_01015, A0A3S4LAE0)
  L-aspartate 4-semialdehyde + phosphate + NADP(+) = 4-phospho-L-aspartate + NADPH + H(+) [RHEA:24284]
Step 3 of 3: homoserine dehydrogenase (EC 1.1.1.3). Genes: thrA (NCTC3166_01272, A0A447Z580)
  L-homoserine + NADP(+) = L-aspartate 4-semialdehyde + NADPH + H(+) [RHEA:15761]

Sub-pathway: L-methionine from L-homocysteine (MetE route)
Step 1 of 1: 5-methyltetrahydropteroyltriglutamate--homocysteine S-methyltransferase (EC 2.1.1.14). Genes: metE (NCTC3166_01647, A0A447Z669)
  5-methyltetrahydropteroyltri-L-glutamate + L-homocysteine = tetrahydropteroyltri-L-glutamate + L-methionine [RHEA:21196]

Sub-pathway: O-acetyl-L-homoserine from L-homoserine
Step 1 of 1: homoserine O-acetyltransferase (EC 2.3.1.31). Genes: metA (NCTC3166_00876, A0A3S4L5C7)
  L-homoserine + acetyl-CoA = O-acetyl-L-homoserine + CoA [RHEA:13701]
